# External stimuli response > toxic compounds

Organism: Spirodela polyrhiza
Source: MapMan bin assignment (PLAZA 5.0)

External stimuli response > toxic compounds > heavy metal (4):
Spipo0G0112500, Spipo6G0071500, Spipo0G0175800, Spipo14G0028700

External stimuli response > toxic compounds > arsenic (6):
- Spipo1G0072700
- Spipo1G0066500
- Spipo13G0044000
- Spipo7G0018300
- Spipo17G0049400
- Spipo11G0054700

Identifier: 26.7
Parent bin: External stimuli response
Child terms with annotated genes: External stimuli response > toxic compounds > heavy metal (4); External stimuli response > toxic compounds > arsenic (6)
